Organism: Helicobacter valdiviensis. Proteins placed by automatic annotation (unreviewed entries).

Sub-pathway: dUMP from dCTP (dUTP route)
Step 1 of 2: dCTP deaminase (EC 3.5.4.13). Genes: dcd (B6S12_04670, A0A2W6PNS4)
  dCTP + H2O + H(+) = dUTP + NH4(+) [RHEA:22680]
Step 2 of 2: dUTP diphosphatase (EC 3.6.1.23). Genes: dut (B6S12_06080, A0A2W6NGB6)
  dUTP + H2O = dUMP + diphosphate + H(+) [RHEA:10248]

Pathway: dUMP biosynthesis (pyrimidine metabolism) in Helicobacter valdiviensis.
